Gut microbiome atlas model msp_0879: Glycine, serine and threonine metabolism
Organism: unclassified Faecalibacterium (metagenomic species pangenome msp_0879)
15 reactions.
The model file names no subsystems; reactions are grouped by the subsystem or pathway that their identifiers have in BiGG, VMH, KEGG or MetaCyc, so a group may be only a fragment of its pathway.

1. ATP:L-aspartate 4-phosphotransferase, EC 2.7.2.4
   ATP + L-Aspartate + H+ <=> ADP + 4-Phospho-L-aspartate  (cytosol)

2. L-Aspartate-4-semialdehyde:NADP+ oxidoreductase (phosphorylating), EC 1.2.1.11
   NADP + Phosphate + L-Aspartate4-semialdehyde <=> NADPH + 4-Phospho-L-aspartate  (cytosol)

3. Sarcosine:oxygen oxidoreductase (demethylating), EC 1.5.3.1
   H2O + O2 + Sarcosine => H2O2 + Glycine + Formaldehyde  (cytosol)

4. L-Threonine acetaldehyde-lyase, EC 4.1.2.5
   Glycine + Acetaldehyde => L-Threonine  (cytosol)

5. L-threonine ammonia-lyase, EC 4.3.1.19
   L-Threonine => NH3 + 2-Oxobutyrate  (cytosol)

6. L-Cystathionine Lysteine-lyase (deaminating), EC 4.4.1.1
   H2O + Cystathionine <=> NH3 + L-Cysteine + 2-Oxobutyrate  (cytosol)

7. 5,10-Methylenetetrahydrofolate:glycine hydroxymethyltransferase, EC 2.1.2.1
   H2O + Glycine + 5-10-Methylenetetrahydrofolate <=> L-Serine + Tetrahydrofolate  (cytosol)

8. L-serine ammonia-lyase, EC 4.2.1.13, 4.3.1.15, 4.3.1.17, 4.3.1.19
   L-Serine => NH3 + Pyruvate  (cytosol)

9. L-Serine hydro-lyase (adding indoleglycerol-phosphate), EC 4.2.1.20
   L-Serine + Indoleglycerol phosphate => H2O + L-Tryptophan + Glyceraldehyde3-phosphate  (cytosol)

10. 3-Phospho-D-glycerate:NAD+ 2-oxidoreductase, EC 1.1.1.95
   NADH + H+ + 3-Phosphonooxypyruvate => NAD + 3-Phosphoglycerate  (cytosol)

11. ATP:L-homoserine O-phosphotransferase, EC 2.7.1.39
   ATP + L-Homoserine => ADP + O-Phospho-L-homoserine  (cytosol)

12. O-Phospho-L-homoserine phospho-lyase (adding water), EC 4.2.3.1, 4.2.99.2
   H2O + O-Phospho-L-homoserine => Phosphate + H+ + L-Threonine  (cytosol)

13. L-Allothreonine acetaldehyde-lyase, EC 4.1.2.5
   L-Allothreonine => Glycine + Acetaldehyde  (cytosol)

14. L-2,4-diaminobutyrate:2-oxoglutarate 4-aminotransferase, EC 2.6.1.76
   L-Glutamate + L-Aspartate4-semialdehyde <=> 2-Oxoglutarate + L-2,4-Diaminobutyrate  (cytosol)

15. L-2,4-diaminobutanoate carboxy-lyase, EC 4.1.1.86
   H+ + L-2,4-Diaminobutyrate => CO2 + 1,3-Propanediamine  (cytosol)